Pathway: Cysteine and methionine metabolism - Stenotrophomonas rhizophila
KEGG pathway srh00270
Organism: Stenotrophomonas rhizophila (Prokaryotes > Bacteria > other Gammaproteobacteria > Stenotrophomonas)
Genes are placed on KEGG's reference pathway by orthology. The organism may not use every step.
Class: Metabolism > Amino acid metabolism

Cysteine and methionine are sulfur-containing amino acids. Cysteine is synthesized from serine through different pathways in different organism groups. In bacteria and plants, cysteine is converted from serine (via acetylserine) by transfer of hydrogen sulfide. In animals, methionine-derived homocysteine is used as sulfur source and its condensation product with serine (cystathionine) is converted to cysteine. Cysteine is metabolized to pyruvate in multiple routes. Methionine is an essential amino acid, which animals cannot synthesize. In bacteria and plants, methionine is synthesized from aspartate. S-Adenosylmethionine (SAM), synthesized from methionine and ATP, is a methyl group donor in many important transfer reactions including DNA methylation for regulation of gene expression. SAM may also be used to regenerate methionine in the methionine salvage pathway.

Methionine salvage pathway (module M00034, complete in this genome)
Step 1: L-Methionine => S-Adenosyl-L-methionine. Orthophosphate + Diphosphate + S-Adenosyl-L-methionine <=> ATP + L-Methionine + H2O (R00177, EC 2.5.1.6). Catalysed by S-adenosylmethionine synthetase: BAY15_0825.
Step 2: S-Adenosyl-L-methionine => S-Adenosylmethioninamine. S-Adenosyl-L-methionine + H+ <=> S-Adenosylmethioninamine + CO2 (R00178, EC 4.1.1.50). Catalysed by S-adenosylmethionine decarboxylase: BAY15_3459.
Step 3: S-Adenosylmethioninamine => 5'-Methylthioadenosine. S-Adenosylmethioninamine + Putrescine <=> 5'-Methylthioadenosine + Spermidine (R01920, EC 2.5.1.16). Catalysed by spermidine synthase: BAY15_3513.
Step 4: 5'-Methylthioadenosine => 5-Methylthio-D-ribose. Reaction R01401. No gene is listed for this step.
Step 5: 5-Methylthio-D-ribose => S-Methyl-5-thio-D-ribose 1-phosphate. Reaction R04143. No gene is listed for this step.
- Alternative to steps 4-5: 5'-Methylthioadenosine => S-Methyl-5-thio-D-ribose 1-phosphate. 5'-Methylthioadenosine + Orthophosphate <=> Adenine + S-Methyl-5-thio-D-ribose 1-phosphate (R01402, EC 2.4.2.28). Catalysed by purine-nucleoside/S-methyl-5'-thioadenosine phosphorylase / adenosine deaminase: BAY15_2910.
Step 6: S-Methyl-5-thio-D-ribose 1-phosphate <=> S-Methyl-5-thio-D-ribulose 1-phosphate (R04420, EC 5.3.1.23). Catalysed by methylthioribose-1-phosphate isomerase: BAY15_2327.
Step 7: S-Methyl-5-thio-D-ribulose 1-phosphate => 2,3-Diketo-5-methylthiopentyl-1-phosphate. S-Methyl-5-thio-D-ribulose 1-phosphate <=> 2,3-Diketo-5-methylthiopentyl-1-phosphate + H2O (R07392, EC 4.2.1.109). Catalysed by methylthioribulose-1-phosphate dehydratase: BAY15_1770.
Step 8: 2,3-Diketo-5-methylthiopentyl-1-phosphate => 2-Hydroxy-3-keto-5-methylthiopentenyl-1-phosphate. Reaction R07393. No gene is listed for this step.
Step 9: 2-Hydroxy-3-keto-5-methylthiopentenyl-1-phosphate => 1,2-Dihydroxy-5-(methylthio)pent-1-en-3-one. Reaction R07394. No gene is listed for this step.
- Alternative to steps 8-9: 2,3-Diketo-5-methylthiopentyl-1-phosphate => 1,2-Dihydroxy-5-(methylthio)pent-1-en-3-one. 2,3-Diketo-5-methylthiopentyl-1-phosphate + H2O <=> 1,2-Dihydroxy-5-(methylthio)pent-1-en-3-one + Orthophosphate (R07395, EC 3.1.3.77). Catalysed by enolase-phosphatase E1: BAY15_1768.
Step 10: 1,2-Dihydroxy-5-(methylthio)pent-1-en-3-one => 4-Methylthio-2-oxobutanoic acid. 1,2-Dihydroxy-5-(methylthio)pent-1-en-3-one + Oxygen <=> 4-Methylthio-2-oxobutanoic acid + Formate (R07364, EC 1.13.11.54). Catalysed by 1,2-dihydroxy-3-keto-5-methylthiopentene dioxygenase: BAY15_1769.
Step 11: 4-Methylthio-2-oxobutanoic acid => L-Methionine. 4-Methylthio-2-oxobutanoic acid + L-Glutamate <=> L-Methionine + 2-Oxoglutarate (R07396, EC 2.6.1.57). Catalysed by aromatic-amino-acid transaminase: BAY15_0145.

Cysteine biosynthesis, homocysteine + serine => cysteine (module M00338, complete in this genome)
Step 1: L-Serine + L-Homocysteine => L-Cystathionine. L-Serine + L-Homocysteine <=> L-Cystathionine + H2O (R01290, EC 4.2.1.22). Catalysed by cystathionine beta-synthase: BAY15_0692.
Step 2: L-Cystathionine <=> L-Cysteine. L-Cystathionine + H2O <=> L-Cysteine + Ammonia + 2-Oxobutanoate (R01001, EC 4.4.1.1). Catalysed by cystathionine gamma-lyase: BAY15_0693.

Methionine biosynthesis, aspartate => homoserine => methionine (module M00017, partly present)
Step 1: L-Aspartate => 4-Phospho-L-aspartate. ATP + L-Aspartate <=> ADP + 4-Phospho-L-aspartate (R00480, EC 2.7.2.4). Catalysed by bifunctional aspartokinase / homoserine dehydrogenase 1: BAY15_1743; bifunctional diaminopimelate decarboxylase / aspartate kinase: BAY15_1163.
Step 2: 4-Phospho-L-aspartate => L-Aspartate 4-semialdehyde. L-Aspartate 4-semialdehyde + Orthophosphate + NADP+ <=> 4-Phospho-L-aspartate + NADPH + H+ (R02291, EC 1.2.1.11). Catalysed by aspartate-semialdehyde dehydrogenase: BAY15_2599.
Step 3: L-Aspartate 4-semialdehyde <=> L-Homoserine. L-Homoserine + NAD+ <=> L-Aspartate 4-semialdehyde + NADH + H+ (R01773, EC 1.1.1.3). Catalysed by homoserine dehydrogenase: BAY15_2805; bifunctional aspartokinase / homoserine dehydrogenase 1: BAY15_1743. Alternatively: L-Homoserine + NADP+ <=> L-Aspartate 4-semialdehyde + NADPH + H+ (R01775, EC 1.1.1.3). Catalysed by homoserine dehydrogenase: BAY15_2805; bifunctional aspartokinase / homoserine dehydrogenase 1: BAY15_1743.
Step 4: L-Homoserine <=> O-Succinyl-L-homoserine. Succinyl-CoA + L-Homoserine <=> CoA + O-Succinyl-L-homoserine (R01777, EC 2.3.1.46). Catalysed by homoserine O-acetyltransferase/O-succinyltransferase: BAY15_2445, BAY15_2807.
Step 5: O-Succinyl-L-homoserine => L-Cystathionine. O-Succinyl-L-homoserine + L-Cysteine <=> L-Cystathionine + Succinate (R03260, EC 2.5.1.48). Catalysed by cystathionine gamma-synthase: BAY15_2806.
Step 6: From the product of step 3: L-Homoserine => O-Phospho-L-homoserine. ATP + L-Homoserine <=> ADP + O-Phospho-L-homoserine (R01771, EC 2.7.1.39). Catalysed by homoserine kinase: BAY15_1744.
Step 7: O-Phospho-L-homoserine => L-Cystathionine. Reaction R13363. No gene is listed for this step.
Step 8: L-Cystathionine => L-Homocysteine. Reaction R01286. No gene is listed for this step.
Step 9: L-Homocysteine => L-Methionine. 5-Methyltetrahydrofolate + L-Homocysteine <=> Tetrahydrofolate + L-Methionine (R00946, EC 2.1.1.13). Catalysed by 5-methyltetrahydrofolate--homocysteine methyltransferase: BAY15_2358, BAY15_2359. Alternatively: 5-Methyltetrahydropteroyltri-L-glutamate + L-Homocysteine <=> Tetrahydropteroyltri-L-glutamate + L-Methionine (R04405, EC 2.1.1.14). Catalysed by 5-methyltetrahydropteroyltriglutamate--homocysteine methyltransferase: BAY15_0374.

Further reactions
- S-Adenosyl-L-homocysteine => L-Homocysteine. S-Adenosyl-L-homocysteine + H2O <=> Adenosine + L-Homocysteine (R00192, EC 3.13.2.1). Catalysed by adenosylhomocysteinase: BAY15_0821.
- O-Acetyl-L-serine + Hydrogen sulfide => L-Cysteine. O-Acetyl-L-serine + Hydrogen sulfide <=> L-Cysteine + Acetate (R00897, EC 2.5.1.47). Catalysed by cysteine synthase: BAY15_2967, BAY15_3239.
- Methanethiol => L-Methionine. O-Acetyl-L-homoserine + Methanethiol <=> L-Methionine + Acetate (R00651, EC 2.5.1.49). Catalysed by O-acetylhomoserine (thiol)-lyase: BAY15_2895.
- 5'-Methylthioadenosine => 5'-S-Methyl-5'-thioinosine. 5'-Methylthioadenosine + H2O <=> 5'-S-Methyl-5'-thioinosine + Ammonia (R09660, EC 3.5.4.31). Catalysed by 5-methylthioadenosine/S-adenosylhomocysteine deaminase: BAY15_2483.
- 5'-S-Methyl-5'-thioinosine => S-Methyl-5-thio-D-ribose 1-phosphate. 5'-S-Methyl-5'-thioinosine + Orthophosphate <=> Hypoxanthine + S-Methyl-5-thio-D-ribose 1-phosphate (R09668, EC 2.4.2.44). Catalysed by 5'-methylthioinosine phosphorylase: BAY15_2727.
- 1,2-Dihydroxy-5-(methylthio)pent-1-en-3-one => 3-(Methylthio)propanoate. 1,2-Dihydroxy-5-(methylthio)pent-1-en-3-one + Oxygen <=> 3-(Methylthio)propanoate + Formate + CO (R07363, EC 1.13.11.53). Catalysed by 1,2-dihydroxy-3-keto-5-methylthiopentene dioxygenase: BAY15_1769.
- S-Inosyl-L-homocysteine => S-Adenosyl-L-homocysteine. S-Adenosyl-L-homocysteine + H2O <=> S-Inosyl-L-homocysteine + Ammonia (R00193, EC 3.5.4.28). Catalysed by 5-methylthioadenosine/S-adenosylhomocysteine deaminase: BAY15_2483.
- L-Homoserine => O-Acetyl-L-homoserine. Acetyl-CoA + L-Homoserine <=> CoA + O-Acetyl-L-homoserine (R01776, EC 2.3.1.31). Catalysed by homoserine O-acetyltransferase/O-succinyltransferase: BAY15_2445, BAY15_2807.
- O-Acetyl-L-homoserine => L-Homocysteine. O-Acetyl-L-homoserine + Hydrogen sulfide <=> L-Homocysteine + Acetate (R01287, EC 2.5.1.49). Catalysed by O-acetylhomoserine (thiol)-lyase: BAY15_2895.
- O-Acetyl-L-homoserine => L-Homocysteine. O-Acetyl-L-homoserine + Thiosulfate + Thioredoxin + H+ <=> L-Homocysteine + Sulfite + Thioredoxin disulfide + Acetate (R02026). Catalysed by cystathionine gamma-synthase: BAY15_2806; O-acetylhomoserine (thiol)-lyase: BAY15_2895.
- O-Acetyl-L-homoserine => L-Cystathionine. O-Acetyl-L-homoserine + L-Cysteine <=> L-Cystathionine + Acetate (R03217, EC 2.5.1.48). Catalysed by cystathionine gamma-synthase: BAY15_2806.
- O-Succinyl-L-homoserine => 2-Oxobutanoate. O-Succinyl-L-homoserine + H2O <=> 2-Oxobutanoate + Succinate + Ammonia (R00999, EC 2.5.1.48). Catalysed by cystathionine gamma-synthase: BAY15_2806.
- 2-Oxobutanoate <=> (S)-2-Aminobutanoate. (S)-2-Aminobutanoate + 2-Oxoglutarate <=> 2-Oxobutanoate + L-Glutamate (R10991, EC 2.6.1.42). Catalysed by branched-chain amino acid aminotransferase: BAY15_0892.
- (S)-2-Aminobutanoate => gamma-L-Glutamyl-L-2-aminobutyrate. ATP + L-Glutamate + (S)-2-Aminobutanoate <=> ADP + Orthophosphate + gamma-L-Glutamyl-L-2-aminobutyrate (R10993, EC 6.3.2.2). Catalysed by glutamate---cysteine ligase: BAY15_3144.
- O-Succinyl-L-homoserine => L-Homocysteine. O-Succinyl-L-homoserine + Hydrogen sulfide <=> L-Homocysteine + Succinate (R01288, EC 2.5.1.48). Catalysed by cystathionine gamma-synthase: BAY15_2806.
- L-Cysteine <=> Pyruvate. L-Cysteine + H2O <=> Hydrogen sulfide + Pyruvate + Ammonia (R00782, EC 4.4.1.1, 4.4.1.28). Catalysed by cystathionine gamma-lyase: BAY15_0693; L-cysteine desulfidase: BAY15_3239.
- Mercaptopyruvate => Pyruvate. Mercaptopyruvate + Thioredoxin <=> Hydrogen sulfide + Pyruvate + Thioredoxin disulfide (R03105, EC 2.8.1.2). Catalysed by thiosulfate/3-mercaptopyruvate sulfurtransferase: BAY15_1442.
- L-Cystine => Thiocysteine. L-Cystine + H2O <=> Pyruvate + Ammonia + Thiocysteine (R02408, EC 4.4.1.1). Catalysed by cystathionine gamma-lyase: BAY15_0693.
- L-Serine => Dehydroalanine. L-Serine <=> Dehydroalanine + H2O (R00590, EC 4.3.1.17). Catalysed by L-serine dehydratase: BAY15_2803.
- O-Phospho-L-serine <=> 3-Phosphonooxypyruvate. O-Phospho-L-serine + 2-Oxoglutarate <=> 3-Phosphonooxypyruvate + L-Glutamate (R04173, EC 2.6.1.52). Catalysed by phosphoserine aminotransferase: BAY15_2298.
- 3-Phosphonooxypyruvate <=> 3-Phospho-D-glycerate. 3-Phospho-D-glycerate + NAD+ <=> 3-Phosphonooxypyruvate + NADH + H+ (R01513, EC 1.1.1.95). Catalysed by D-3-phosphoglycerate dehydrogenase / 2-oxoglutarate reductase: BAY15_1774.
- O-Phospho-L-serine => L-Cysteine. O-Phospho-L-serine + Hydrogen sulfide <=> L-Cysteine + Orthophosphate (R07274, EC 2.5.1.47). Catalysed by cysteine synthase: BAY15_2967, BAY15_3239.
- L-Methionine S-oxide => L-Methionine. L-Methionine + Thioredoxin disulfide + H2O <=> L-Methionine S-oxide + Thioredoxin (R02025, EC 1.8.4.14). Catalysed by L-methionine (R)-S-oxide reductase: BAY15_0673.
- (2R)-3-Sulfolactate <=> 3-Sulfopyruvate. (2R)-3-Sulfolactate + NAD+ <=> 3-Sulfopyruvate + NADH + H+ (R07136, EC 1.1.1.37). Catalysed by malate dehydrogenase: BAY15_0959.

Compounds on the reference map, across all species
S-Adenosyl-L-methionine; S-Adenosyl-L-homocysteine; Pyruvate; L-Alanine; L-Aspartate; Glutathione; Sulfate; L-Serine; L-Methionine; Sulfite; L-Cysteine; 2-Oxobutanoate; L-Homocysteine; 5'-Methylthioadenosine; 3-Phospho-D-glycerate; L-Homoserine; Hydrogen sulfide; Methanethiol; L-Aspartate 4-semialdehyde; L-Cystine; L-Cysteate; 3-Sulfino-L-alanine; D-Cysteine; Mercaptopyruvate; O-Acetyl-L-serine; O-Phospho-L-serine; O-Acetyl-L-homoserine; O-Phospho-L-homoserine; O-Succinyl-L-homoserine; S-Adenosylmethioninamine; 4-Methylthio-2-oxobutanoic acid; 1-Aminocyclopropane-1-carboxylate; L-Homocystine; Thiocysteine; Dehydroalanine; L-Cystathionine; (S)-2-Aminobutanoate; L-Methionine S-oxide; 4-Phospho-L-aspartate; 5-Methylthio-D-ribose; N-Formylmethionine; 3-Phosphonooxypyruvate; S-Inosyl-L-homocysteine; S-Ribosyl-L-homocysteine; S-Methyl-5-thio-D-ribose 1-phosphate; S-Methyl-5-thio-D-ribulose 1-phosphate; Nicotianamine; Aminoacyl-L-methionine; S-Glutathionyl-L-cysteine; 3-Sulfinylpyruvate; 3-Sulfopyruvate; 3-Mercaptolactate; S-Sulfo-L-cysteine; Ethylene; 3-(Methylthio)propanoate; Sulfur dioxide; 1-Deoxy-D-xylulose 5-phosphate; HSO3-; (S)-3-Sulfolactate; (2R)-3-Sulfolactate; 1,2-Dihydroxy-5-(methylthio)pent-1-en-3-one; 2,3-Diketo-5-methylthiopentyl-1-phosphate; 2-Hydroxy-3-keto-5-methylthiopentenyl-1-phosphate; N-Acyl-L-homoserine lactone; 5'-S-Methyl-5'-thioinosine; gamma-L-Glutamyl-L-2-aminobutyrate; Ophthalmate; S-Methyl-1-thio-D-xylulose 5-phosphate

Modules complete in this genome
- Methionine salvage pathway (M00034)
- Cysteine biosynthesis, homocysteine + serine => cysteine (M00338)

Related pathways
- Glycolysis / Gluconeogenesis; Alanine, aspartate and glutamate metabolism; Glycine, serine and threonine metabolism; Valine, leucine and isoleucine biosynthesis; Taurine and hypotaurine metabolism; Glutathione metabolism; Pyruvate metabolism; Propanoate metabolism; Pantothenate and CoA biosynthesis; Terpenoid backbone biosynthesis; Sulfur metabolism
